Beta-carotene biosynthesis in Clohesyomyces aquaticus

Class: Carotenoid biosynthesis. Proteins placed by automatic annotation (unreviewed entries).

Member: lycopene beta-cyclase (EC 5.5.1.19); 15-cis-phytoene synthase (EC 2.5.1.32). Genes: BCR34DRAFT_571925 (A0A1Y1Z591)
  all-trans-lycopene = gamma-carotene [RHEA:32219]
  gamma-carotene = all-trans-beta-carotene [RHEA:32239]
  2 (2E,6E,10E)-geranylgeranyl diphosphate = 15-cis-phytoene + 2 diphosphate [RHEA:34475]
